metaphyseal dysplasia-maxillary hypoplasia-brachydactyly syndrome
Mus musculus, Rat Genome Database disease ontology annotations

An osteochondrodysplasia characterized by metaphyseal flaring of long bones, enlargement of the medial halves of the clavicles, maxillary hypoplasia, variable brachydactyly, and dystrophic teeth that has material basis in heterozygous duplication of the RUNX2 gene on chromosome 6p21.1.

Identifier: DOID:0111513
Synonyms: MDMHB; METAPHYSEAL DYSPLASIA AND MAXILLARY HYPOPLASIA WITH OR WITHOUT BRACHYDACTYLY; metaphyseal dysplasia, maxillary hypoplasia, brachydactyly; metaphyseal dysplasia with maxillary hypoplasia and brachydactyly; metaphyseal dysplasia with maxillary hypoplasia with or without brachydactyly
Parent terms: is a brachydactyly; is a autosomal dominant disease; is a osteochondrodysplasia; is a Facies
Evidence codes: ISO sequence orthology

Genes annotated directly (1):
- Runx2 (runt related transcription factor 2): ISO from CTD; ISO from OMIM; ISO from ClinVar PMID:10521292
